L-phenylalanine degradation in Thalassococcus halodurans

Class: Amino-acid degradation. Proteins placed by automatic annotation (unreviewed entries).

Other members. Genes: SAMN04488045_3671 (A0A1H6BP07)
